EMBL GEMs Celeribacter halophilus CGMCC 1 8891: NAD Metabolism
Organism: Celeribacter halophilus CGMCC 1 8891
5 reactions and 3 genes.
The model file names no subsystems; reactions are grouped by the subsystem or pathway that their identifiers have in BiGG, VMH, KEGG or MetaCyc, so a group may be only a fragment of its pathway.

reaction | equation | compartment | EC | gene rule | PMID
NADS2: Nicotinate-mononucleotide adenylyltransferase | ATP + Deamino-NAD+ + L-Glutamine + H2O -> AMP + L-Glutamate + H+ + Nicotinamide adenine dinucleotide + Diphosphate | cytosol | 6.3.5.1 | LX82_RS12170 [WP_066605585_1] | -
NMNHYD: Nicotinamide ribonucleotide phosphohydrolase | H2O + NMN -> Phosphate + N Ribosylnicotinamide C11H15N2O5 | cytosol | 3.1.3.5 | sucC [WP_066606745_1] | -
PNP: Purine nucleoside phosphorylase | Phosphate + N Ribosylnicotinamide C11H15N2O5 <-> H+ + Nicotinamide + Alpha-D-Ribose 1-phosphate | cytosol | 2.4.2.1 | deoD [WP_066606785_1] | -
NP1: Nucleotide phosphatase | H+ + Nicotinate + Alpha-D-Ribose 1-phosphate -> Phosphate + Nicotinate D-ribonucleoside | cytosol | 2.4.2.1 | - | -
NICRNS: Nicotinate D-ribonucleotide synthase (ATP) | ATP + Nicotinate D-ribonucleoside -> ADP + H+ + Nicotinate D-ribonucleotide | cytosol | 2.7.1.173 | sucC [WP_066606745_1] | -

Genes: LX82_RS12170, sucC, deoD